Pathway: beta-Lactam resistance - Leucobacter luti
KEGG pathway llut01501
Organism: Leucobacter luti (Prokaryotes > Bacteria > Actinomycetota > Leucobacter)
Genes are placed on KEGG's reference pathway by orthology. The organism may not use every step.
Class: Human Diseases > Drug resistance: antimicrobial

## Interactions and regulation (reference wiring, genes placed by orthology)
beta-Lactam antibiotics inhibits K1X41_02765 [ftsI].
beta-Lactam antibiotics indirectly activates K1X41_13310 [oppA] group (K1X41_13310 [oppA], K1X41_13315 [oppB], K1X41_13320 [oppC], K1X41_13325 [oppF], K1X41_07260 [oppF]).
K1X41_13310 [oppA] group indirectly activates K1X41_07345 [nagZ].

## Genes
K1X41_07345: hypothetical protein [K01207; EC 3.2.1.52]
K1X41_13310: ABC transporter substrate-binding protein [K15580]
K1X41_13315: ABC transporter permease [K15581]
K1X41_13320: ABC transporter permease [K15582]
K1X41_13325: ABC transporter ATP-binding protein [K10823, K15583]
K1X41_07260: ATP-binding cassette domain-containing protein [K10823]
K1X41_02765: penicillin-binding protein 2 [K03587; EC 3.4.16.4]
